One subsystem of EMBL GEMs Aquimonas voraii DSM 16957, a genome-scale metabolic model of Aquimonas voraii DSM 16957: 55 reactions and 44 genes.
The model file names no subsystems; reactions are grouped by the subsystem or pathway that their identifiers have in BiGG, VMH, KEGG or MetaCyc, so a group may be only a fragment of its pathway.

1. Arabinose-5-phosphate isomerase, EC 5.3.1.13
   D-Ribulose 5-phosphate <=> D-Arabinose 5-phosphate  (cytosol)
   Genes: WP_091239571.1

2. Acetate-CoA ligase (ADP-forming), EC 6.2.1.13
   ATP + Coenzyme A + Propionate (n-C3:0) => ADP + Phosphate + Propanoyl-CoA  (cytosol)
   Genes: WP_091238116.1 or WP_091246174.1

3. 2-methylcitrate synthase, EC 2.3.3.5
   H2O + Oxaloacetate + Propanoyl-CoA => 2-Methylcitrate + Coenzyme A + H+  (cytosol)
   Genes: WP_091242450.1

4. 2-methylcitrate dehydratase, EC 4.2.1.79
   2-Methylcitrate => Cis-2-Methylaconitate + H2O  (cytosol)

5. 2-methylisocitrate dehydratase, EC 4.2.1.99
   Cis-2-Methylaconitate + H2O <=> Methylisocitrate  (cytosol)
   Genes: WP_091240373.1 or WP_091240725.1 or WP_091242455.1

6. Methylisocitrate lyase, EC 4.1.3.30
   Methylisocitrate <=> Pyruvate + Succinate  (cytosol)
   Genes: WP_091242447.1

7. 3-oxoacid CoA-transferase (Succinyl-CoA: 3-methylbutanoate)
   Succinyl-CoA + 3-Methylbutanoic acid <=> Succinate + Isovaleryl-CoA  (cytosol)

8. 4-methyl-2-oxopentaoate dehydrogenase (ferredoxin)
   4-Methyl-2-oxopentanoate + Coenzyme A + Ferredoxin (oxidized form 4:2) <=> CO2 + H+ + Isovaleryl-CoA + Ferredoxin (reduced form 4:2)  (cytosol)

9. 3-methyl-2-oxopentanoate dehydrogenase (ferredoxin)
   (S)-3-Methyl-2-oxopentanoate + Coenzyme A + Ferredoxin (oxidized form 4:2) <=> CO2 + H+ + 2-Methylbutanoyl-CoA + Ferredoxin (reduced form 4:2)  (cytosol)

10. N-acetylmuramate 6-phosphate hydrolase, EC 4.2.1.126
   N-acetylmuramate 6-phosphate + H2O => N-Acetyl-D-glucosamine 6-phosphate + D-Lactate  (cytosol)

11. N-acetylglucosamine-6-phosphate deacetylase, EC 3.5.1.25
   N-Acetyl-D-glucosamine 6-phosphate + H2O => Acetate + D-Glucosamine 6-phosphate  (cytosol)
   Genes: WP_091239033.1 or WP_091243312.1

12. Adenosine hydrolase, EC 3.2.2.8
   Adenosine + H2O => Adenine + D-Ribose  (cytosol)
   Genes: WP_091245102.1

13. Ribokinase, EC 2.7.1.15
   ATP + D-Ribose => ADP + H+ + Alpha-D-Ribose 5-phosphate  (cytosol)
   Genes: WP_091243991.1

14. Phosphopentomutase, EC 5.4.2, 5.4.2.2, 5.4.2.7
   Alpha-D-Ribose 1-phosphate <=> Alpha-D-Ribose 5-phosphate  (cytosol)
   Genes: WP_091241463.1

15. Alcohol dehydrogenase (glycerol), EC 1.1.1.72
   D-Glyceraldehyde + H+ + Nicotinamide adenine dinucleotide - reduced <=> Glycerol + Nicotinamide adenine dinucleotide  (cytosol)
   Genes: WP_091238530.1

16. Allantoate amidohydrolase, EC 3.5.3.9
   Allantoate + 2 H+ + 2 H2O => CO2 + 2 Ammonium + (-)-Ureidoglycolate  (cytosol)

17. L-fucose isomerase, EC 5.3.1.3
   D Arabinose <=> D-Ribulose  (cytosol)
   Genes: WP_091243550.1

18. 3,5-cyclic-nucleotide phosphodiesterase
   H2O + Cyclic diguanosine monophosphate => H+ + 5-Phosphoguanylyl(3->5)guanosine  (cytosol)
   Genes: WP_091237590.1 or WP_091238175.1 or WP_091238970.1 or WP_091240728.1 or WP_091241112.1 or WP_091242029.1 or WP_091242751.1 or WP_091243793.1 or WP_091243836.1 or WP_091244170.1 or WP_091244994.1

19. Cytidine hydrolase, EC 3.2.2.8
   Cytidine + H2O => Cytosine + D-Ribose  (cytosol)
   Genes: WP_091245102.1

20. 2,4-dihydroxyhept-2-ene-1,7-dioic acid aldolase, EC 4.1.2.52
   2,4-Dihydroxyhept-2-enedioate => Pyruvate + Succinic semialdehyde  (cytosol)

21. D(-)-tartrate dehydratase, EC 4.2.1.81
   D-tartrate => H2O + Oxaloacetate  (cytosol)
   Genes: WP_091241413.1

22. Glycerol-3-phosphate dehydrogenase (NADP), EC 1.1.1.94
   Glycerol 3-phosphate + Nicotinamide adenine dinucleotide phosphate <=> Dihydroxyacetone phosphate + H+ + Nicotinamide adenine dinucleotide phosphate - reduced  (cytosol)
   Genes: WP_091245459.1

23. Alkaline phosphatase, EC 3.1.3.2
   Dihydroxyacetone phosphate + H2O => Dihydroxyacetone + Phosphate  (cytosol)
   Genes: WP_091246094.1

24. Dihydroxyacetone phosphotransferase, EC 2.7.1.121
   Dihydroxyacetone + Phosphoenolpyruvate => Dihydroxyacetone phosphate + Pyruvate  (cytosol)

25. Galactokinase, EC 2.7.1.6
   ATP + D-Galactose <=> ADP + Alpha-D-Galactose 1-phosphate + H+  (cytosol)

26. UDPglucose--hexose-1-phosphate uridylyltransferase, EC 2.7.7.12
   Alpha-D-Galactose 1-phosphate + UDPglucose <=> D-Glucose 1-phosphate + UDPgalactose  (cytosol)

27. UDPglucose 4-epimerase, EC 5.1.3.2
   UDPglucose <=> UDPgalactose  (cytosol)
   Genes: WP_091242150.1

28. Gluconokinase, EC 2.7.1.12
   ATP + D-Gluconate => 6-Phospho-D-gluconate + ADP + H+  (cytosol)
   Genes: WP_091240424.1

29. B-galactosidase, EC 3.2.1.23
   H2O + Lactose => D-Galactose + D-Glucose  (periplasm)
   Genes: WP_091240910.1

30. Lactaldehyde dehydrogenase, EC 1.2.1.22
   H2O + L-Lactaldehyde + Nicotinamide adenine dinucleotide => 2 H+ + L-Lactate + Nicotinamide adenine dinucleotide - reduced  (cytosol)
   Genes: WP_091238530.1

31. Lacaldehyde reductase (S-propane-1,2-diol forming), EC 1.1.1.77
   H+ + L-Lactaldehyde + Nicotinamide adenine dinucleotide - reduced <=> (S)-Propane-1,2-diol + Nicotinamide adenine dinucleotide  (cytosol)

32. Maltodextrin glucosidase (maltoheptaose), EC 3.2.1.20
   H2O + Maltoheptaose => D-Glucose + Maltohexaose  (cytosol)
   Genes: WP_091244338.1

33. Xylose isomerase, EC 5.3.1.5
   D-Glucose <=> D-Fructose  (cytosol)
   Genes: WP_091241243.1

34. Maltodextrin glucosidase (maltohexaose), EC 3.2.1.20
   H2O + Maltohexaose => D-Glucose + Maltopentaose  (cytosol)
   Genes: WP_091244338.1

35. Maltodextrin glucosidase (maltopentaose), EC 3.2.1.74
   H2O + Maltopentaose => D-Glucose + Maltotetraose  (cytosol)
   Genes: WP_091244338.1

36. Maltodextrin glucosidase (maltotetraose)
   H2O + Maltotetraose => D-Glucose + Maltotriose  (cytosol)
   Genes: WP_091244338.1

37. Maltodextrin glucosidase (maltotriose), EC 3.2.1.20
   H2O + Maltotriose => D-Glucose + Maltose  (cytosol)
   Genes: WP_091244338.1

38. Maltose trehalose isomerase, EC 5.4.99.16
   Trehalose <=> Maltose  (cytosol)
   Genes: WP_091240464.1

39. Methylmalonyl-CoA mutase
   Succinyl-CoA => (S)-Methylmalonyl-CoA  (cytosol)
   Genes: WP_091240491.1

40. Methylmalonyl-CoA decarboxylase, EC 4.1.1.9
   H+ + (S)-Methylmalonyl-CoA => CO2 + Propanoyl-CoA  (cytosol)

41. Phenylacetate-CoA ligase, EC 6.2.1.30
   ATP + Coenzyme A + Phenylacetic acid => AMP + Phenylacetyl-CoA + Diphosphate  (cytosol)
   Genes: WP_091240542.1

42. Phosphoglycolate phosphatase, EC 3.1.3.18
   2-Phosphoglycolate + H2O => Glycolate + Phosphate  (cytosol)
   Genes: WP_091237490.1 or WP_091244732.1

43. Glycolate oxidase
   Glycolate + Ubiquinone-8 => Glyoxylate + Ubiquinol-8  (cytosol)

44. Phosphomannomutase, EC 5.4.2.8
   D-Mannose 1-phosphate <=> D-Mannose 6-phosphate  (cytosol)
   Genes: WP_091244671.1

45. Mannose-6-phosphate isomerase, EC 5.3.1.8
   D-Mannose 6-phosphate <=> D-Fructose 6-phosphate  (cytosol)

46. Phosphopentomutase 2 (deoxyribose), EC 5.4.2.7
   2-Deoxy-D-ribose 1-phosphate <=> 2-Deoxy-D-ribose 5-phosphate  (cytosol)
   Genes: WP_091241463.1

47. Deoxyribose-phosphate aldolase, EC 4.1.2.4
   2-Deoxy-D-ribose 5-phosphate => Acetaldehyde + Glyceraldehyde 3-phosphate  (cytosol)
   Genes: WP_091240996.1

48. Aldehyde dehydrogenase (acetaldehyde, NAD), EC 1.2.1.5
   Acetaldehyde + H2O + Nicotinamide adenine dinucleotide => Acetate + 2 H+ + Nicotinamide adenine dinucleotide - reduced  (cytosol)
   Genes: WP_091239239.1

49. Sucrose hydrolyzing enzyme, EC 3.2.1.48
   H2O + Sucrose => D-Fructose + D-Glucose  (cytosol)
   Genes: WP_091244338.1

50. Tartronate semialdehyde reductase, EC 1.1.1.60
   2-Hydroxy-3-oxopropanoate + H+ + Nicotinamide adenine dinucleotide - reduced <=> (R)-Glycerate + Nicotinamide adenine dinucleotide  (cytosol)
   Genes: WP_091242211.1

51. Uridine hydrolase, EC 3.2.2.3
   H2O + Uridine => D-Ribose + Uracil  (cytosol)
   Genes: WP_091245102.1

52. Xylose isomerase, EC 5.3.1.5
   D-Xylose <=> D-Xylulose  (cytosol)
   Genes: WP_091241243.1

53. Xylulokinase, EC 2.7.1.17
   ATP + D-Xylulose => ADP + H+ + D-Xylulose 5-phosphate  (cytosol)
   Genes: WP_091241241.1

54. Trehalose-6-phosphate hydrolase, EC 3.2.1.93
   H2O + Alpha,alpha'-Trehalose 6-phosphate => D-Glucose 6-phosphate + D-Glucose  (cytosol)
   Genes: WP_091244338.1

55. Alpha,alpha-trehalose-phosphate synthase (UDP-forming), EC 2.4.1.15
   D-Glucose 6-phosphate + UDPglucose => H+ + Alpha,alpha'-Trehalose 6-phosphate + UDP  (cytosol)

Subsystem: Alternate Carbon Metabolism